Regulon: OPUNC09G13210 targets
Species: Oryza punctata
Database: PlantRegMap
Method: promoter scan with the factor's binding motif, no further support

Genes with the motif in their promoter (271):
OPUNC03G20330, OPUNC04G16090, OPUNC01G44890, OPUNC09G03040, OPUNC05G24680, OPUNC06G00790, OPUNC03G10270, OPUNC06G11550, EPlOPUG00000003591, OPUNC06G07010, OPUNC10G16460, OPUNC03G02880, OPUNC03G17540, OPUNC08G05030, OPUNC05G12580, EPlOPUG00000000784, OPUNC05G13170, OPUNC11G03830, OPUNC01G00150, OPUNC01G08260, EPlOPUG00000004082, OPUNC06G00360, OPUNC04G11840, OPUNC09G01750, OPUNC07G21960,
OPUNC03G30200, EPlOPUG00000003293, OPUNC03G25200, OPUNC08G07070, OPUNC07G00290, OPUNC01G37280, OPUNC04G06350, OPUNC06G22510, EPlOPUG00000001374, OPUNC01G19710, OPUNC04G17250, OPUNC08G12550, OPUNC11G08610, OPUNC08G02540, OPUNC07G21510, OPUNC04G27530, EPlOPUG00000003040, OPUNC01G20770, EPlOPUG00000001190, OPUNC04G24850, OPUNC03G25050, OPUNC01G20920, OPUNC01G13530, OPUNC06G13510, EPlOPUG00000002582,
OPUNC11G08670, OPUNC09G04620, EPlOPUG00000004282, OPUNC04G21410, EPlOPUG00000000640, OPUNC08G20370, OPUNC01G40290, OPUNC02G20330, EPlOPUG00000000685, OPUNC03G18100, OPUNC12G01730, OPUNC06G05150, OPUNC01G13570, OPUNC04G25260, OPUNC09G17590, OPUNC02G35370, OPUNC10G10470, OPUNC07G00250, OPUNC10G03080, OPUNC05G23440, EPlOPUG00000002300, OPUNC03G33430, OPUNC07G20690, OPUNC11G07710, OPUNC01G14900,
EPlOPUG00000003228, OPUNC03G13150, OPUNC03G17140, OPUNC03G22020, OPUNC07G04410, OPUNC03G05420, OPUNC10G14840, EPlOPUG00000002454, OPUNC02G08760, OPUNC11G01960, OPUNC10G04070, OPUNC07G10180, OPUNC12G09450, EPlOPUG00000000487, OPUNC05G01840, OPUNC08G16650, OPUNC09G12100, OPUNC06G12280, OPUNC06G05840, OPUNC10G10490, OPUNC07G04160, OPUNC11G18120, OPUNC12G10690, EPlOPUG00000005152, OPUNC12G10640,
EPlOPUG00000000079, OPUNC08G00020, OPUNC05G03940, OPUNC03G32400, EPlOPUG00000003222, OPUNC03G04020, OPUNC01G32100, OPUNC07G05440, OPUNC02G15910, OPUNC05G11350, OPUNC06G10550, OPUNC01G41860, OPUNC06G00210, OPUNC05G23450, OPUNC12G09640, OPUNC04G25700, OPUNC08G08850, OPUNC05G05410, OPUNC09G14510, OPUNC06G00110, OPUNC09G08180, EPlOPUG00000002696, OPUNC11G16310, OPUNC10G03880, EPlOPUG00000003772,
OPUNC03G14600, EPlOPUG00000003605, OPUNC01G13970, EPlOPUG00000002250, OPUNC03G20790, OPUNC08G11210, OPUNC07G25620, OPUNC07G20040, OPUNC04G20410, OPUNC06G25170, OPUNC05G08780, EPlOPUG00000001152, OPUNC04G25160, OPUNC07G23780, OPUNC03G18780, OPUNC09G15330, OPUNC06G21050, OPUNC02G08030, OPUNC08G11220, EPlOPUG00000000982, EPlOPUG00000004323, EPlOPUG00000004722, OPUNC01G07630, EPlOPUG00000001118, EPlOPUG00000005106,
OPUNC08G06500, OPUNC07G15300, OPUNC02G33780, OPUNC01G22080, OPUNC02G15690, OPUNC12G08470, OPUNC12G09580, EPlOPUG00000001191, OPUNC08G05510, EPlOPUG00000000641, OPUNC05G02350, OPUNC04G27240, OPUNC01G06990, OPUNC08G06260, OPUNC05G23580, OPUNC03G08640, OPUNC08G00010, OPUNC04G17720, OPUNC12G13980, OPUNC04G13770, OPUNC01G09480, OPUNC03G24050, EPlOPUG00000000180, OPUNC02G22690, EPlOPUG00000004050,
OPUNC11G07390, OPUNC03G29240, OPUNC06G15350, OPUNC07G10730, OPUNC01G08330, OPUNC02G09290, OPUNC11G03760, OPUNC05G18040, OPUNC02G07190, OPUNC03G02010, OPUNC07G02460, OPUNC01G40610, EPlOPUG00000002547, OPUNC06G08790, EPlOPUG00000003298, OPUNC03G21540, EPlOPUG00000001735, OPUNC05G09630, EPlOPUG00000004788, EPlOPUG00000003473, OPUNC05G23520, OPUNC02G33790, OPUNC08G13980, EPlOPUG00000000381, OPUNC04G14040,
OPUNC12G08050, OPUNC09G13740, OPUNC12G03950, EPlOPUG00000002700, OPUNC11G12950, OPUNC01G07000, OPUNC01G15760, OPUNC07G05220, EPlOPUG00000000040, OPUNC06G22330, OPUNC08G20650, OPUNC03G15110, EPlOPUG00000000373, OPUNC12G09790, OPUNC07G14490, OPUNC04G03510, OPUNC02G22830, EPlOPUG00000001160, EPlOPUG00000002832, OPUNC06G19300, OPUNC03G10340, OPUNC06G13880, EPlOPUG00000000726, OPUNC10G09580, EPlOPUG00000000490,
OPUNC12G15760, OPUNC01G22110, OPUNC04G14340, OPUNC01G10530, OPUNC05G20360, EPlOPUG00000005162, OPUNC07G17550, OPUNC06G00720, OPUNC12G13390, OPUNC03G05500, OPUNC05G03650, OPUNC03G29940, OPUNC04G08630, OPUNC07G01010, OPUNC05G09330, OPUNC07G23810, EPlOPUG00000003472, OPUNC10G10290, OPUNC03G14580, OPUNC01G26140, OPUNC11G06640, OPUNC10G06170, OPUNC09G14840, EPlOPUG00000001994, OPUNC01G06330,
OPUNC08G05170, OPUNC07G07900, OPUNC12G08460, EPlOPUG00000004051, OPUNC02G20930, EPlOPUG00000001161, OPUNC06G21920, OPUNC06G25780, OPUNC02G30930, OPUNC04G27470, OPUNC03G16790, OPUNC10G15030, EPlOPUG00000001562, OPUNC06G20470, OPUNC04G14840, OPUNC10G12140, OPUNC06G17870, EPlOPUG00000000281, OPUNC06G14860, OPUNC12G10160, OPUNC04G07820
